Organism: Davidia involucrata
Source: MapMan bin assignment (PLAZA 5.0)

RAB-GTPase activities (72):
Dinv18596, Dinv21688, Dinv36640, Dinv21905, Dinv10173, Dinv17370, Dinv32341, Dinv19086, Dinv12804, Dinv12755, Dinv41145, Dinv28853, Dinv27168, Dinv05014, Dinv44231, Dinv34237, Dinv34303, Dinv38031, Dinv30403, Dinv05340, Dinv23535, Dinv33416, Dinv41595, Dinv08848, Dinv17062,
Dinv28252, Dinv20221, Dinv25982, Dinv32067, Dinv31429, Dinv30494, Dinv37338, Dinv02473, Dinv19473, Dinv35814, Dinv13220, Dinv42679, Dinv42071, Dinv32853, Dinv04382, Dinv43006, Dinv29608, Dinv28908, Dinv02424, Dinv34549, Dinv44018, Dinv19428, Dinv41611, Dinv24703, Dinv13191,
Dinv43465, Dinv29609, Dinv07292, Dinv25785, Dinv37337, Dinv31219, Dinv14955, Dinv34461, Dinv43586, Dinv10274, Dinv19989, Dinv37211, Dinv21330, Dinv20469, Dinv25176, Dinv22664, Dinv44057, Dinv36369, Dinv43091, Dinv16874, Dinv35641, Dinv32620

Golgin-mediated (12):
Dinv30477, Dinv43871, Dinv38015, Dinv40420, Dinv36695, Dinv40173, Dinv37611, Dinv38912, Dinv08526, Dinv18253, Dinv32529, Dinv10174

RAB-GTPase activation (23):
Dinv44162, Dinv44167, Dinv12927, Dinv41505, Dinv34647, Dinv31380, Dinv38216, Dinv25935, Dinv05090, Dinv41170, Dinv35368, Dinv05093, Dinv40724, Dinv25436, Dinv07829, Dinv36521, Dinv02488, Dinv29234, Dinv35690, Dinv27221, Dinv18364, Dinv33899, Dinv22293

RAB-GTPase guanyl-nucleotide exchange (1):
Dinv41785

RAB-GTPase membrane association (24):
Dinv42603, Dinv20291, Dinv15995, Dinv35408, Dinv37923, Dinv08168, Dinv22469, Dinv24738, Dinv33254, Dinv09299, Dinv08150, Dinv13606, Dinv35553, Dinv12314, Dinv30390, Dinv36922, Dinv40919, Dinv44868, Dinv40183, Dinv14935, Dinv42312, Dinv10576, Dinv44622, Dinv37131

RAB5-RAB7-dependent pathway (20):
Dinv00920, Dinv01894, Dinv08630, Dinv09884, Dinv11046, Dinv14743, Dinv15205, Dinv18209, Dinv18596, Dinv19086, Dinv20469, Dinv22067, Dinv26372, Dinv26724, Dinv27388, Dinv28252, Dinv30618, Dinv31219, Dinv32740, Dinv41595

TRAPP-II complex-specific components (5):
Dinv03411, Dinv07538, Dinv08327, Dinv24955, Dinv41928

TRAPP-III-complex-specific components (5):
Dinv00937, Dinv12347, Dinv16313, Dinv31774, Dinv40218

GARP/EARP complexes (7):
Dinv10208, Dinv33114, Dinv03119, Dinv10095, Dinv22060, Dinv12567, Dinv10097

HOPS/CORVET complexes (10):
Dinv01434, Dinv07863, Dinv07955, Dinv12566, Dinv23715, Dinv23716, Dinv29393, Dinv31228, Dinv34257, Dinv39986

MapMan bin: Vesicle trafficking > post-Golgi trafficking > vesicle tethering
Identifier: 22.3.4
Parent bin: Vesicle trafficking > post-Golgi trafficking
Child terms with annotated genes: Vesicle trafficking > post-Golgi trafficking > vesicle tethering > RAB-GTPase activities (72); Vesicle trafficking > post-Golgi trafficking > vesicle tethering > Golgin-mediated tethering (12); Vesicle trafficking > post-Golgi trafficking > vesicle tethering > RAB-GTPase activation (23); Vesicle trafficking > post-Golgi trafficking > vesicle tethering > RAB-GTPase guanyl-nucleotide exchange (1); Vesicle trafficking > post-Golgi trafficking > vesicle tethering > RAB-GTPase membrane association (24); Vesicle trafficking > post-Golgi trafficking > vesicle tethering > RAB5-RAB7-dependent pathway (20); Vesicle trafficking > post-Golgi trafficking > vesicle tethering > TRAPP-II complex-specific components (5); Vesicle trafficking > post-Golgi trafficking > vesicle tethering > TRAPP-III-complex-specific components (5); Vesicle trafficking > post-Golgi trafficking > vesicle tethering > GARP/EARP complexes (7); Vesicle trafficking > post-Golgi trafficking > vesicle tethering > HOPS/CORVET tethering complexes (10)
